# RNA degradation - Sporomusa malonica
KEGG pathway smaw03018
Organism: Sporomusa malonica (Prokaryotes > Bacteria > other Bacillota > Sporomusa)
Genes are placed on KEGG's reference pathway by orthology. The organism may not use every step.
Only part of this genome's gene assignments is listed here.
Class: Genetic Information Processing > Folding, sorting and degradation

[Genes]
- groL_1 (SMWOGL2_12520): chaperonin GroEL [K04077; EC 5.6.1.7]
